A KEGG organism pathway
Organism: Rothia terrae (Prokaryotes > Bacteria > Actinomycetota > Rothia)
Genes are placed on KEGG's reference pathway by orthology. The organism may not use every step.

[Reaction sequence 1]
1) L-Glutamate => L-Glutamyl 5-phosphate. ATP + L-Glutamate <=> ADP + L-Glutamyl 5-phosphate (R00239, EC 2.7.2.11). Catalysed by glutamate 5-kinase: IDM49_05510.
2) L-Glutamyl 5-phosphate => L-Glutamate 5-semialdehyde. L-Glutamate 5-semialdehyde + Orthophosphate + NADP+ <=> L-Glutamyl 5-phosphate + NADPH + H+ (R03313, EC 1.2.1.41). Catalysed by glutamate-5-semialdehyde dehydrogenase: IDM49_05515.
3) L-Glutamate 5-semialdehyde <=> (S)-1-Pyrroline-5-carboxylate. L-Glutamate 5-semialdehyde <=> (S)-1-Pyrroline-5-carboxylate + H2O (R03314). Non-enzymatic.
4) (S)-1-Pyrroline-5-carboxylate <=> L-Proline. L-Proline + NADP+ <=> (S)-1-Pyrroline-5-carboxylate + NADPH + H+ (R01251, EC 1.5.1.2). Catalysed by pyrroline-5-carboxylate reductase: IDM49_02605.

[Reaction sequence 2]
1) L-Proline => (S)-1-Pyrroline-5-carboxylate. L-Proline + Quinone <=> (S)-1-Pyrroline-5-carboxylate + Hydroquinone (R01253, EC 1.5.5.2). Catalysed by RHH-type transcriptional regulator, proline utilization regulon repressor / proline dehydrogenase / delta 1-pyrroline-5-carboxylate dehydrogenase: IDM49_07675.
2) (S)-1-Pyrroline-5-carboxylate <=> L-Glutamate 5-semialdehyde. L-Glutamate 5-semialdehyde <=> (S)-1-Pyrroline-5-carboxylate + H2O (R03314). Non-enzymatic.
3) L-Glutamate 5-semialdehyde => L-Glutamate. L-Glutamate 5-semialdehyde + NADP+ + H2O <=> L-Glutamate + NADPH + H+ (R13148, EC 1.2.1.88). Catalysed by RHH-type transcriptional regulator, proline utilization regulon repressor / proline dehydrogenase / delta 1-pyrroline-5-carboxylate dehydrogenase: IDM49_07675.

[Further reactions]
* (S)-1-Pyrroline-5-carboxylate <=> L-Proline. L-Proline + NAD+ <=> (S)-1-Pyrroline-5-carboxylate + NADH + H+ (R01248, EC 1.5.1.2). Catalysed by pyrroline-5-carboxylate reductase: IDM49_02605.
* 4-Guanidinobutanamide => 4-Guanidinobutanoate. 4-Guanidinobutanamide + H2O <=> 4-Guanidinobutanoate + Ammonia (R03180, EC 3.5.1.4). Catalysed by amidase: IDM49_07915.
* L-Glutamate 5-semialdehyde => L-Glutamate. L-Glutamate 5-semialdehyde + NAD+ + H2O <=> L-Glutamate + NADH + H+ (R00245, EC 1.2.1.88). Catalysed by RHH-type transcriptional regulator, proline utilization regulon repressor / proline dehydrogenase / delta 1-pyrroline-5-carboxylate dehydrogenase: IDM49_07675.
* (S)-1-Pyrroline-5-carboxylate => L-Glutamate. (S)-1-Pyrroline-5-carboxylate + NAD+ + 2 H2O <=> L-Glutamate + NADH + H+ (R00707, EC 1.2.1.88). Catalysed by RHH-type transcriptional regulator, proline utilization regulon repressor / proline dehydrogenase / delta 1-pyrroline-5-carboxylate dehydrogenase: IDM49_07675.
* L-1-Pyrroline-3-hydroxy-5-carboxylate => Hydroxyproline. Hydroxyproline + NAD+ <=> L-1-Pyrroline-3-hydroxy-5-carboxylate + NADH + H+ (R03291, EC 1.5.1.2). Catalysed by pyrroline-5-carboxylate reductase: IDM49_02605.
* L-1-Pyrroline-3-hydroxy-5-carboxylate => Hydroxyproline. Hydroxyproline + NADP+ <=> L-1-Pyrroline-3-hydroxy-5-carboxylate + NADPH + H+ (R03293, EC 1.5.1.2). Catalysed by pyrroline-5-carboxylate reductase: IDM49_02605.
* L-4-Hydroxyglutamate semialdehyde => L-erythro-4-Hydroxyglutamate. L-erythro-4-Hydroxyglutamate + NADH + H+ <=> L-4-Hydroxyglutamate semialdehyde + NAD+ + H2O (R05051, EC 1.2.1.88). Catalysed by RHH-type transcriptional regulator, proline utilization regulon repressor / proline dehydrogenase / delta 1-pyrroline-5-carboxylate dehydrogenase: IDM49_07675.
* L-erythro-4-Hydroxyglutamate => (4R)-4-Hydroxy-2-oxoglutarate. L-erythro-4-Hydroxyglutamate + 2-Oxoglutarate <=> (4R)-4-Hydroxy-2-oxoglutarate + L-Glutamate (R05052, EC 2.6.1.1). Catalysed by aspartate aminotransferase: IDM49_03015.
* L-1-Pyrroline-3-hydroxy-5-carboxylate => L-erythro-4-Hydroxyglutamate. L-1-Pyrroline-3-hydroxy-5-carboxylate + NAD+ + 2 H2O <=> L-erythro-4-Hydroxyglutamate + NADH + H+ (R04444, EC 1.2.1.88). Catalysed by RHH-type transcriptional regulator, proline utilization regulon repressor / proline dehydrogenase / delta 1-pyrroline-5-carboxylate dehydrogenase: IDM49_07675.
* L-1-Pyrroline-3-hydroxy-5-carboxylate => L-erythro-4-Hydroxyglutamate. L-1-Pyrroline-3-hydroxy-5-carboxylate + NADP+ + 2 H2O <=> L-erythro-4-Hydroxyglutamate + NADPH + H+ (R04445, EC 1.2.1.88). Catalysed by RHH-type transcriptional regulator, proline utilization regulon repressor / proline dehydrogenase / delta 1-pyrroline-5-carboxylate dehydrogenase: IDM49_07675.
* L-Ornithine <=> L-Proline. L-Ornithine <=> L-Proline + Ammonia (R00671, EC 4.3.1.12). Catalysed by ornithine cyclodeaminase: IDM49_09350.

Name of this pathway: Arginine and proline metabolism - Rothia terrae
KEGG pathway rter00330
Class: Metabolism > Amino acid metabolism

[Modules complete in this genome]
* Proline biosynthesis, glutamate => proline (M00015)
* Proline degradation, proline => glutamate (M00970)
